Organism: Halogranum amylolyticum. Proteins placed by automatic annotation (unreviewed entries).

Sub-pathway: GMP from XMP (L-Gln route)
Step 1 of 1: GMP synthase (glutamine-hydrolyzing) (EC 6.3.5.2). Genes: guaAB (SAMN04487948_101352, A0A1H8N6M0), guaAA (SAMN04487948_102460, A0A1H8PSM5)
  XMP + L-glutamine + ATP + H2O = GMP + L-glutamate + AMP + diphosphate + 2 H(+) [RHEA:11680]

Pathway: GMP biosynthesis (purine metabolism) in Halogranum amylolyticum.
